Glutathione metabolism in Belnapia rosea

Class: Sulfur metabolism. Proteins placed by automatic annotation (unreviewed entries).

Member: gamma-glutamyltransferase (EC 2.3.2.2); glutathione gamma-glutamate hydrolase (EC 3.4.19.13). Genes: SAMN04487779_1003194 (A0A1G6QVZ2), SAMN04487779_10116 (A0A1G6WQP0)
  an N-terminal (5-L-glutamyl)-[peptide] + an alpha-amino acid = 5-L-glutamyl amino acid + an N-terminal L-alpha-aminoacyl-[peptide] [RHEA:23904]
  an S-substituted glutathione + H2O = an S-substituted L-cysteinylglycine + L-glutamate [RHEA:59468]
  glutathione + H2O = L-cysteinylglycine + L-glutamate [RHEA:28807]
Member: glutathione gamma-glutamate hydrolase (EC 3.4.19.13); gamma-glutamyltransferase (EC 2.3.2.2). Genes: SAMN04487779_101126 (A0A1G6WQ90)
  glutathione + H2O = L-cysteinylglycine + L-glutamate [RHEA:28807]
  an S-substituted glutathione + H2O = an S-substituted L-cysteinylglycine + L-glutamate [RHEA:59468]
  an N-terminal (5-L-glutamyl)-[peptide] + an alpha-amino acid = 5-L-glutamyl amino acid + an N-terminal L-alpha-aminoacyl-[peptide] [RHEA:23904]
